Organism: Zalophus californianus. Proteins placed by automatic annotation (unreviewed entries).

Sub-pathway: tetrahydrobiopterin from 7,8-dihydroneopterin triphosphate
Step 1 of 3: 6-pyruvoyltetrahydropterin synthase (EC 4.2.3.12). Genes: PTS (A0A6J2BZS2)
  7,8-dihydroneopterin 3'-triphosphate = 6-pyruvoyl-5,6,7,8-tetrahydropterin + triphosphate + H(+) [RHEA:22048]

Not placed at a step:
Other members. Genes: LOC113927632 (A0A6P9FMG6)

Pathway: tetrahydrobiopterin biosynthesis (cofactor biosynthesis) in Zalophus californianus.
